A KEGG organism pathway
Organism: Ctenocephalides felis (cat flea) (Eukaryotes > Animals > Insects > other Insecta)
Projected from a reference pathway through KEGG orthologs, so not all of it need apply to this organism.

## Reaction sequence 1 (genes listed for only part of it)
Step 1: 4-Hydroxybenzoate + all-trans-Polyprenyl diphosphate => 4-Hydroxy-3-polyprenylbenzoate. all-trans-Polyprenyl diphosphate + 4-Hydroxybenzoate <=> 4-Hydroxy-3-polyprenylbenzoate + Diphosphate (R05000, EC 2.5.1.39). Catalysed by 4-hydroxybenzoate polyprenyltransferase: Coq2 (113370784).
Step 2: 4-Hydroxy-3-polyprenylbenzoate => 3,4-Dihydroxy-5-polyprenylbenzoate. Reaction R08770. No gene is listed for this step.
Step 3: 3,4-Dihydroxy-5-polyprenylbenzoate => 3-Methoxy-4-hydroxy-5-polyprenylbenzoate. 3,4-Dihydroxy-5-polyprenylbenzoate + S-Adenosyl-L-methionine <=> 3-Methoxy-4-hydroxy-5-polyprenylbenzoate + S-Adenosyl-L-homocysteine (R08771, EC 2.1.1.114). Catalysed by polyprenyldihydroxybenzoate methyltransferase / 3-demethylubiquinol 3-O-methyltransferase: Coq3 (113377902).
Step 4: 3-Methoxy-4-hydroxy-5-polyprenylbenzoate => 2-Polyprenyl-6-methoxyphenol. 3-Methoxy-4-hydroxy-5-polyprenylbenzoate <=> 2-Polyprenyl-6-methoxyphenol + CO2 (R08772, EC 4.1.1.130). Catalysed by 4-hydroxy-3-methoxy-5-polyprenylbenzoate decarboxylase: Coq4 (113383453).
Step 5: 2-Polyprenyl-6-methoxyphenol => 2-Methoxy-6-all-trans-polyprenyl-1,4-benzoquinol. Reaction R13426. No gene is listed for this step.
Step 6: 2-Methoxy-6-all-trans-polyprenyl-1,4-benzoquinol => 5-Methoxy-2-methyl-3-(all-trans-polyprenyl)benzene-1,4-diol. S-Adenosyl-L-methionine + 2-Methoxy-6-all-trans-polyprenyl-1,4-benzoquinol <=> S-Adenosyl-L-homocysteine + 5-Methoxy-2-methyl-3-(all-trans-polyprenyl)benzene-1,4-diol (R09737, EC 2.1.1.201). Catalysed by 2-methoxy-6-polyprenyl-1,4-benzoquinol methylase: Coq5 (113372882).
Step 7: 5-Methoxy-2-methyl-3-(all-trans-polyprenyl)benzene-1,4-diol <=> 2-Polyprenyl-3-methyl-6-methoxy-1,4-benzoquinone. Reaction R13456. No gene is listed for this step.
Step 8: 2-Polyprenyl-3-methyl-6-methoxy-1,4-benzoquinone => 2-Polyprenyl-3-methyl-5-hydroxy-6-methoxy-1,4-benzoquinone. 2-Polyprenyl-3-methyl-6-methoxy-1,4-benzoquinone + NADH + Oxygen <=> 2-Polyprenyl-3-methyl-5-hydroxy-6-methoxy-1,4-benzoquinone + NAD+ + H2O (R13408, EC 1.14.13.253). Catalysed by 3-demethoxyubiquinone 3-hydroxylase (NADH): Coq7 (113365911).
Step 9: 2-Polyprenyl-3-methyl-5-hydroxy-6-methoxy-1,4-benzoquinone <=> Ubiquinone. 2-Polyprenyl-3-methyl-5-hydroxy-6-methoxy-1,4-benzoquinone + S-Adenosyl-L-methionine <=> Ubiquinone + S-Adenosyl-L-homocysteine (R08781, EC 2.1.1.64). Catalysed by polyprenyldihydroxybenzoate methyltransferase / 3-demethylubiquinol 3-O-methyltransferase: Coq3.

## Further reactions
- 5-Methoxy-2-methyl-3-(all-trans-polyprenyl)benzene-1,4-diol => 3-Demethylubiquinol. 5-Methoxy-2-methyl-3-(all-trans-polyprenyl)benzene-1,4-diol + Reduced acceptor + Oxygen <=> 3-Demethylubiquinol + Acceptor + H2O (R12067, EC 1.14.99.60). Catalysed by 3-demethoxyubiquinol 3-hydroxylase: Coq7.
- Phylloquinol => Vitamin K1 epoxide. Gla protein + Vitamin K1 epoxide + H2O <=> Gla protein precursor + Phylloquinol + CO2 + Oxygen (R05144, EC 4.1.1.90). Catalysed by vitamin K-dependent gamma-carboxylase: 113375535.
- Vitamin K1 epoxide => Phylloquinone. Phylloquinone + Oxidized dithiothreitol + H2O <=> Vitamin K1 epoxide + Dithiothreitol (R03511, EC 1.17.4.4). Catalysed by vitamin-K-epoxide reductase (warfarin-sensitive): 113376005, 113386337.
- Links 2-Polyprenyl-3-methyl-6-methoxy-1,4-benzoquinone and 2-Polyprenyl-3-methyl-5-hydroxy-6-methoxy-1,4-benzoquinone. 2-Polyprenyl-3-methyl-6-methoxy-1,4-benzoquinone + Reduced acceptor + Oxygen <=> 2-Polyprenyl-3-methyl-5-hydroxy-6-methoxy-1,4-benzoquinone + Acceptor + H2O (R08775, EC 1.14.13.-). Catalysed by 3-demethoxyubiquinol 3-hydroxylase: Coq7.
- Menaquinol => 2,3-Epoxymenaquinone. 2,3-Epoxymenaquinone + Gla protein + H2O <=> Menaquinol + Gla protein precursor + CO2 + Oxygen (R09991, EC 4.1.1.90). Catalysed by vitamin K-dependent gamma-carboxylase: 113375535.
- 2,3-Epoxymenaquinone => Menaquinone. 2,3-Epoxymenaquinone + Dithiothreitol <=> Menaquinone + Oxidized dithiothreitol + H2O (R09992, EC 1.17.4.4). Catalysed by vitamin-K-epoxide reductase (warfarin-sensitive): 113376005, 113386337.
- L-Tyrosine => 3-(4-Hydroxyphenyl)pyruvate. L-Tyrosine + 2-Oxoglutarate <=> 3-(4-Hydroxyphenyl)pyruvate + L-Glutamate (R00734, EC 2.6.1.5). Catalysed by tyrosine aminotransferase: 113372367, 113373478, 113373480.
- 3-(4-Hydroxyphenyl)pyruvate => Homogentisate. 3-(4-Hydroxyphenyl)pyruvate + Oxygen <=> Homogentisate + CO2 (R02521, EC 1.13.11.27). Catalysed by 4-hydroxyphenylpyruvate dioxygenase: 113370167, 113371588.
- 4-Coumarate => p-Coumaroyl-CoA. ATP + 4-Coumarate + CoA <=> AMP + Diphosphate + p-Coumaroyl-CoA (R01616, EC 6.2.1.12). Catalysed by 4-coumarate--CoA ligase: 113384816.
- 2-Hexaprenyl-3-methyl-5-hydroxy-6-methoxy-1,4-benzoquinone => Ubiquinone. 2-Hexaprenyl-3-methyl-5-hydroxy-6-methoxy-1,4-benzoquinone + S-Adenosyl-L-methionine <=> Ubiquinone-6 + S-Adenosyl-L-homocysteine (R02175, EC 2.1.1.64). Catalysed by polyprenyldihydroxybenzoate methyltransferase / 3-demethylubiquinol 3-O-methyltransferase: Coq3.
- S-Adenosyl-L-methionine + 3-Demethylubiquinone-9 <=> S-Adenosyl-L-homocysteine + Ubiquinone-9 (R07235, EC 2.1.1.64). Catalysed by polyprenyldihydroxybenzoate methyltransferase / 3-demethylubiquinol 3-O-methyltransferase: Coq3.
- 2-Polyprenyl-6-methoxy-1,4-benzoquinone + S-Adenosyl-L-methionine <=> 2-Polyprenyl-3-methyl-6-methoxy-1,4-benzoquinone + S-Adenosyl-L-homocysteine (R08774). Catalysed by 2-methoxy-6-polyprenyl-1,4-benzoquinol methylase: Coq5.

## Compounds on the reference map, across all species
L-Tyrosine; 4-Hydroxybenzoate; p-Coumaroyl-CoA; Chorismate; Geranyl diphosphate; Geranylgeranyl diphosphate; Ubiquinol; Ubiquinone; trans-Cinnamate; Homogentisate; 4-Coumarate; Menaquinone; Isochorismate; 3-(4-Hydroxyphenyl)pyruvate; Phylloquinone; alpha-Tocopherol; gamma-Tocopherol; 2-Succinylbenzoate; 4-Hydroxybenzoyl-CoA; 2-Succinylbenzoyl-CoA; Phylloquinol; 1,4-Dihydroxy-2-naphthoate; (R)-3-(4-Hydroxyphenyl)lactate; 4-(beta-D-Glucosyloxy)benzoate; all-trans-Nonaprenyl diphosphate; Phytyl diphosphate; 2-Polyprenylphenol; (1R,6R)-6-Hydroxy-2-succinylcyclohexa-2,4-diene-1-carboxylate; Menaquinol; all-trans-Polyprenyl diphosphate; 4-Hydroxy-3-polyprenylbenzoate; Vitamin K1 epoxide; Spirodilactone; Geranylhydroquinone; 2-Phytyl-1,4-naphthoquinone; delta-Tocopherol; beta-Tocopherol; alpha-Tocotrienol; beta-Tocotrienol; gamma-Tocotrienol; delta-Tocotrienol; 1,4-Dihydroxy-2-naphthoyl-CoA; 2-Methyl-6-phytylquinol; 2,3-Dimethyl-5-phytylquinol; 2-Succinyl-5-enolpyruvyl-6-hydroxy-3-cyclohexene-1-carboxylate; Plastoquinol-9; Futalosine; Dehypoxanthine futalosine; Cyclic dehypoxanthine futalosine; 1,4-Dihydroxy-6-naphthoate; Shikonin; 2-Polyprenyl-6-hydroxyphenol; 2-Polyprenyl-6-methoxyphenol; 3,4-Dihydroxy-5-polyprenylbenzoate; 3-Methoxy-4-hydroxy-5-polyprenylbenzoate; 2-Polyprenyl-3-methyl-6-methoxy-1,4-benzoquinone; 2-Polyprenyl-3-methyl-5-hydroxy-6-methoxy-1,4-benzoquinone; 2-Methyl-6-solanyl-1,4-benzoquinol; Geranyl-hydroxybenzoate; 3''-Hydroxy-geranylhydroquinone; Deoxyshikonin; Dihydroechinofuran; Dihydroshikonofuran; Demethylmenaquinol; 2-Methoxy-6-all-trans-polyprenyl-1,4-benzoquinol; 5-Methoxy-2-methyl-3-(all-trans-polyprenyl)benzene-1,4-diol; 2,3-Epoxymenaquinone; 6-Geranylgeranyl-2-methylbenzene-1,4-diol; 6-Geranylgeranyl-2,3-dimethylbenzene-1,4-diol; 3-[(1-Carboxyvinyl)oxy]benzoate; 6-Amino-6-deoxyfutalosine; Demethylphylloquinol; 3-Demethylubiquinol; 2-Carboxy-1,4-naphthoquinone

Name of this pathway: Ubiquinone and other terpenoid-quinone biosynthesis - Ctenocephalides felis (cat flea)
KEGG pathway cfel00130
Class: Metabolism > Metabolism of cofactors and vitamins

Ubiquinone (UQ), also called coenzyme Q, and plastoquinone (PQ) are electron carriers in oxidative phosphorylation and photosynthesis, respectively. The quinoid nucleus of ubiquinone is derived from the shikimate pathway; 4-hydroxybenzoate is directly formed from chorismate in bacteria, while it can be formed from either chorismate or tyrosine in yeast. The following biosynthesis of terpenoid moiety involves reactions of prenylation, decarboxylation, and three hydroxylations alternating with three methylations. The order of these reactions are somewhat different between bacteria and yeast. Phylloquinone (vitamin K1), menaquinone (vitamin K2), and tocopherol (vitamin E) are fat-soluble vitamins. Phylloquinone is a compound present in all photosynthetic plants serving as a cofactor for photosystem I-mediated electron transport. Menaquinone is an obligatory component of the electron-transfer pathway in bacteria.

## Related pathways
- Oxidative phosphorylation; Phenylalanine, tyrosine and tryptophan biosynthesis; Terpenoid backbone biosynthesis
